Fatty acid biosynthesis in Neisseria shayeganii 871

Class: Lipid metabolism. Proteins placed by automatic annotation (unreviewed entries).

Member: enoyl-[acyl-carrier-protein] reductase (NADH) (EC 1.3.1.9). Genes: fabI (HMPREF9371_1258, G4CI19)
  a 2,3-saturated acyl-[ACP] + NAD(+) = a (2E)-enoyl-[ACP] + NADH + H(+) [RHEA:10240]
Member: beta-ketoacyl-[acyl-carrier-protein] synthase III (EC 2.3.1.180). Genes: fabH2 (HMPREF9371_1214, G4CHX5)
  malonyl-[ACP] + acetyl-CoA + H(+) = 3-oxobutanoyl-[ACP] + CO2 + CoA [RHEA:12080]
Member: 3-oxoacyl-[acyl-carrier-protein] reductase (EC 1.1.1.100). Genes: fabG2 (HMPREF9371_0999, G4CHB0)
  a (3R)-hydroxyacyl-[ACP] + NADP(+) = a 3-oxoacyl-[ACP] + NADPH + H(+) [RHEA:17397]
Member: beta-ketoacyl-[acyl-carrier-protein] synthase I (EC 2.3.1.41); beta-ketoacyl-[acyl-carrier-protein] synthase II (EC 2.3.1.179). Genes: fabF3 (HMPREF9371_2233, G4CKU3)
  a fatty acyl-[ACP] + malonyl-[ACP] + H(+) = a 3-oxoacyl-[ACP] + holo-[ACP] + CO2 [RHEA:22836]
  (9Z)-hexadecenoyl-[ACP] + malonyl-[ACP] + H(+) = 3-oxo-(11Z)-octadecenoyl-[ACP] + holo-[ACP] + CO2 [RHEA:55040]
Other members. Genes: accB (HMPREF9371_2129, G4CKI9), acpP2 (HMPREF9371_2232, G4CKU2)
